Pyridoxal 5'-phosphate salvage in Haliaeetus albicilla

Class: Cofactor metabolism. Proteins placed by automatic annotation (unreviewed entries).

Sub-pathway: pyridoxal 5'-phosphate from pyridoxal
Step 1 of 1: pyridoxal kinase (EC 2.7.1.35). Genes: Pdxk (HALALB_R05495, A0A7K7N662)
  pyridoxal + ATP = pyridoxal 5'-phosphate + ADP + H(+) [RHEA:10224]
  pyridoxamine + ATP = pyridoxamine 5'-phosphate + ADP + H(+) [RHEA:25104]
  pyridoxine + ATP = pyridoxine 5'-phosphate + ADP + H(+) [RHEA:25108]

Not placed at a step:
Other members. Genes: Pnpo (HALALB_R10722, A0A7K7NG95)
